Isopentenyl diphosphate biosynthesis via DXP pathway in Izhakiella capsodis

Class: Isoprenoid biosynthesis. Proteins placed by automatic annotation (unreviewed entries).

Sub-pathway: isopentenyl diphosphate from 1-deoxy-D-xylulose 5-phosphate
Step 1 of 6: 1-deoxy-D-xylulose-5-phosphate reductoisomerase (EC 1.1.1.267). Genes: dxr (SAMN05216516_10326, A0A1I4WRK6)
  2-C-methyl-D-erythritol 4-phosphate + NADP(+) = 1-deoxy-D-xylulose 5-phosphate + NADPH + H(+) [RHEA:13717]
Step 2 of 6: 2-C-methyl-D-erythritol 4-phosphate cytidylyltransferase (EC 2.7.7.60). Genes: ispD (SAMN05216516_102379, A0A1I4WAL8)
  2-C-methyl-D-erythritol 4-phosphate + CTP + H(+) = 4-CDP-2-C-methyl-D-erythritol + diphosphate [RHEA:13429]
Step 3 of 6: 4-(cytidine 5'-diphospho)-2-C-methyl-D-erythritol kinase (EC 2.7.1.148). Genes: ispE (SAMN05216516_101426, A0A1I4UY07)
  4-CDP-2-C-methyl-D-erythritol + ATP = 4-CDP-2-C-methyl-D-erythritol 2-phosphate + ADP + H(+) [RHEA:18437]
Step 4 of 6: 2-C-methyl-D-erythritol 2,4-cyclodiphosphate synthase (EC 4.6.1.12). Genes: ispF (SAMN05216516_102380, A0A1I4WAH2)
  4-CDP-2-C-methyl-D-erythritol 2-phosphate = 2-C-methyl-D-erythritol 2,4-cyclic diphosphate + CMP [RHEA:23864]
Step 5 of 6: (E)-4-hydroxy-3-methylbut-2-enyl-diphosphate synthase (flavodoxin) (EC 1.17.7.3). Genes: ispG (SAMN05216516_102459, A0A1I4WFL9)
  (2E)-4-hydroxy-3-methylbut-2-enyl diphosphate + oxidized [flavodoxin] + H2O + 2 H(+) = 2-C-methyl-D-erythritol 2,4-cyclic diphosphate + reduced [flavodoxin] [RHEA:43604]
Step 6 of 6: 4-hydroxy-3-methylbut-2-enyl diphosphate reductase (EC 1.17.7.4). Genes: ispH (SAMN05216516_103154, A0A1I4WYT4)
  dimethylallyl diphosphate + 2 oxidized [2Fe-2S]-[ferredoxin] + H2O = (2E)-4-hydroxy-3-methylbut-2-enyl diphosphate + 2 reduced [2Fe-2S]-[ferredoxin] + 2 H(+) [RHEA:24825]
  isopentenyl diphosphate + 2 oxidized [2Fe-2S]-[ferredoxin] + H2O = (2E)-4-hydroxy-3-methylbut-2-enyl diphosphate + 2 reduced [2Fe-2S]-[ferredoxin] + 2 H(+) [RHEA:24488]
